Regulon: Kaladp0033s0259 targets
Species: Kalanchoe laxiflora
Database: PlantRegMap
Method: promoter scan with the factor's binding motif, no further support

Genes with the motif in their promoter (275):
Kaladp0053s0490, Kaladp0006s0070, Kaladp0009s0009, Kaladp0071s0463, Kaladp0036s0259, Kaladp0084s0072, Kaladp0011s1323, Kaladp0024s0401, Kaladp1222s0026, Kaladp0093s0009, Kaladp0024s0720, Kaladp0055s0062, Kaladp0015s0221, Kaladp0008s0272, Kaladp0036s0128, Kaladp0018s0298, Kaladp0039s0034, Kaladp0868s0002, Kaladp0074s0047, Kaladp0809s0060, Kaladp0012s0120, Kaladp1246s0010, Kaladp0081s0284, Kaladp0093s0129, Kaladp0040s0488,
Kaladp0886s0003, Kaladp0054s0077, Kaladp0382s0002, Kaladp0046s0047, Kaladp0809s0080, Kaladp0003s0123, Kaladp0016s0171, Kaladp0079s0113, Kaladp0033s0191, Kaladp0055s0100, Kaladp0095s0434, Kaladp0100s0082, Kaladp0076s0310, Kaladp0045s0003, Kaladp0024s0568, Kaladp0156s0001, Kaladp0040s0138, Kaladp0011s0006, Kaladp0033s0080, Kaladp0674s0019, Kaladp0018s0297, Kaladp0041s0004, Kaladp0038s0114, Kaladp0036s0304, Kaladp0021s0048,
Kaladp0069s0075, Kaladp0047s0096, Kaladp0073s0044, Kaladp0076s0094, Kaladp0072s0008, Kaladp0060s0130, Kaladp0046s0036, Kaladp0011s0188, Kaladp0550s0071, Kaladp0020s0092, Kaladp0101s0047, Kaladp0149s0002, Kaladp0032s0328, Kaladp0018s0193, Kaladp0796s0002, Kaladp0076s0403, Kaladp0868s0013, Kaladp0042s0036, Kaladp0047s0124, Kaladp0100s0050, Kaladp0058s0088, Kaladp0039s0465, Kaladp0076s0308, Kaladp0018s0044, Kaladp0087s0162,
Kaladp0031s0125, Kaladp1112s0004, Kaladp0084s0027, Kaladp0824s0022, Kaladp0102s0148, Kaladp0027s0039, Kaladp0060s0468, Kaladp0083s0032, Kaladp0023s0099, Kaladp0018s0302, Kaladp0016s0008, Kaladp0006s0098, Kaladp0080s0024, Kaladp0101s0280, Kaladp0018s0270, Kaladp0046s0084, Kaladp0076s0312, Kaladp0024s0108, Kaladp0084s0043, Kaladp0060s0466, Kaladp0046s0259, Kaladp0073s0033, Kaladp0047s0181, Kaladp0094s0059, Kaladp0020s0167,
Kaladp0033s0186, Kaladp0090s0086, Kaladp0101s0196, Kaladp0053s0435, Kaladp0033s0263, Kaladp0058s0228, Kaladp0011s0254, Kaladp0011s1251, Kaladp0042s0110, Kaladp0321s0001, Kaladp0039s0469, Kaladp0101s0028, Kaladp0081s0043, Kaladp0099s0049, Kaladp0055s0080, Kaladp0048s0277, Kaladp0002s0030, Kaladp0081s0042, Kaladp0046s0168, Kaladp0046s0320, Kaladp0020s0030, Kaladp0048s0295, Kaladp0011s0926, Kaladp0040s0375, Kaladp0060s0494,
Kaladp0131s0005, Kaladp0050s0086, Kaladp0011s0068, Kaladp0538s0027, Kaladp0039s0779, Kaladp0197s0003, Kaladp0081s0298, Kaladp0024s0682, Kaladp0043s0177, Kaladp0095s0427, Kaladp0062s0236, Kaladp0067s0221, Kaladp0073s0042, Kaladp0036s0284, Kaladp0891s0002, Kaladp0034s0054, Kaladp0520s0004, Kaladp0011s1147, Kaladp0011s0207, Kaladp0044s0053, Kaladp0039s0365, Kaladp0606s0021, Kaladp0056s0132, Kaladp0095s0059, Kaladp0010s0053,
Kaladp0008s0275, Kaladp0967s0028, Kaladp0039s0468, Kaladp1222s0014, Kaladp0045s0066, Kaladp0033s0063, Kaladp0001s0091, Kaladp0045s0185, Kaladp0040s0262, Kaladp0060s0373, Kaladp0172s0017, Kaladp0076s0235, Kaladp0016s0217, Kaladp0076s0404, Kaladp0053s0334, Kaladp0032s0327, Kaladp0054s0002, Kaladp0095s0445, Kaladp0024s0218, Kaladp0071s0459, Kaladp0623s0003, Kaladp0035s0001, Kaladp0042s0099, Kaladp0018s0192, Kaladp0024s0815,
Kaladp0048s0480, Kaladp0036s0202, Kaladp0005s0029, Kaladp0048s0881, Kaladp0055s0079, Kaladp0016s0375, Kaladp0073s0049, Kaladp0024s0394, Kaladp0032s0124, Kaladp0839s0011, Kaladp0067s0054, Kaladp0050s0190, Kaladp0015s0218, Kaladp0779s0005, Kaladp0260s0009, Kaladp0037s0284, Kaladp0921s0005, Kaladp0101s0170, Kaladp0037s0383, Kaladp0026s0116, Kaladp0809s0134, Kaladp0809s0027, Kaladp0095s0696, Kaladp0030s0106, Kaladp0024s0265,
Kaladp0872s0036, Kaladp0058s0217, Kaladp0083s0047, Kaladp0048s0133, Kaladp0026s0123, Kaladp0082s0085, Kaladp0058s0298, Kaladp0016s0333, Kaladp0054s0026, Kaladp1295s0017, Kaladp0809s0048, Kaladp0088s0098, Kaladp0008s0478, Kaladp0081s0098, Kaladp0029s0119, Kaladp0008s0105, Kaladp0018s0248, Kaladp0053s0309, Kaladp0002s0118, Kaladp0048s0886, Kaladp1221s0027, Kaladp0018s0011, Kaladp0094s0145, Kaladp0050s0325, Kaladp0076s0311,
Kaladp0045s0152, Kaladp0084s0030, Kaladp0046s0183, Kaladp0042s0085, Kaladp0075s0020, Kaladp0067s0291, Kaladp0032s0076, Kaladp0072s0053, Kaladp0080s0056, Kaladp0040s0273, Kaladp0095s0701, Kaladp0051s0012, Kaladp0080s0023, Kaladp0010s0054, Kaladp0063s0024, Kaladp0039s0029, Kaladp0039s0283, Kaladp0096s0117, Kaladp1304s0004, Kaladp0747s0006, Kaladp0060s0054, Kaladp0048s0601, Kaladp0011s0069, Kaladp0095s0077, Kaladp0087s0095,
Kaladp0011s1365, Kaladp0061s0176, Kaladp0094s0084, Kaladp0040s0197, Kaladp0001s0189, Kaladp0018s0104, Kaladp0091s0036, Kaladp0032s0385, Kaladp0439s0002, Kaladp0032s0108, Kaladp0072s0054, Kaladp0045s0348, Kaladp0067s0201, Kaladp0024s0637, Kaladp0011s0785, Kaladp0059s0046, Kaladp0822s0015, Kaladp0606s0005, Kaladp0515s0227, Kaladp0007s0039, Kaladp0071s0092, Kaladp0036s0061, Kaladp0011s1010, Kaladp0015s0054, Kaladp0008s0610
